Pathway: Taurine and hypotaurine metabolism - Nocardioides faecalis
KEGG pathway nfc00430
Organism: Nocardioides faecalis (Prokaryotes > Bacteria > Actinomycetota > Nocardioides)
The steps and any description are KEGG's general ones. This genome's genes are matched to them by orthology.
Class: Metabolism > Metabolism of other amino acids

Reactions
* Acetyl phosphate <=> Acetate. ATP + Acetate <=> ADP + Acetyl phosphate (R00315, EC 2.7.2.1). Catalysed by acetate kinase: KG111_04030.
* L-Cysteate => Taurine. L-Cysteate <=> Taurine + CO2 (R01682, EC 4.1.1.15). Catalysed by glutamate decarboxylase: KG111_12115.
* 2-Oxoglutarate + Taurine => L-Glutamate + Sulfoacetaldehyde. Taurine + 2-Oxoglutarate <=> Sulfoacetaldehyde + L-Glutamate (R01684, EC 2.6.1.55). Catalysed by taurine---2-oxoglutarate transaminase: KG111_00375.
* L-Glutamate => 2-Oxoglutarate. L-Glutamate + NAD+ + H2O <=> 2-Oxoglutarate + Ammonia + NADH + H+ (R00243, EC 1.4.1.2). Catalysed by glutamate dehydrogenase: KG111_12475.
* Taurine => 5-L-Glutamyl-taurine. (5-L-Glutamyl)-peptide + Taurine <=> Peptide + 5-L-Glutamyl-taurine (R01687, EC 2.3.2.2). Catalysed by gamma-glutamyltranspeptidase / glutathione hydrolase: ggt (KG111_03170).
* L-Alanine <=> Pyruvate. L-Alanine + NAD+ + H2O <=> Pyruvate + Ammonia + NADH + H+ (R00396, EC 1.4.1.1). Catalysed by alanine dehydrogenase: ald (KG111_09865).
* 3-Sulfino-L-alanine => Hypotaurine. 3-Sulfino-L-alanine <=> Hypotaurine + CO2 (R02466, EC 4.1.1.15). Catalysed by glutamate decarboxylase: KG111_12115.
